One subsystem of EMBL GEMs Novosphingobium capsulatum NBRC 12533, a genome-scale metabolic model of Novosphingobium capsulatum NBRC 12533: 4 reactions and 6 genes.
The model file names no subsystems; reactions are grouped by the subsystem or pathway that their identifiers have in BiGG, VMH, KEGG or MetaCyc, so a group may be only a fragment of its pathway.

- ATP + L-Glutamate + Ammonium => ADP + L-Glutamine + H+ + Phosphate in the cytosol. Glutamine synthetase (EC 6.3.1.2), encoded by WP_022676152.1 or WP_022678240.1.
- L-Glutamine + H2O => L-Glutamate + Ammonium in the cytosol. Glutaminase (EC 6.3.5.5), encoded by WP_062786210.1.
- L-Glutamate + H2O + NAD+ => 2-Oxoglutarate + H+ + NADH + Ammonium in the cytosol. Glutamate dehydrogenase  NAD (EC 1.4.1.4), encoded by WP_084390790.1.
- 2-Oxoglutarate + L-Glutamine + H+ + NADPH => 2 L-Glutamate + NADP+ in the cytosol. Glutamate synthase (NADPH) (EC 1.4.1.13), encoded by WP_062787083.1 and WP_062787086.1.

Genes: WP_022676152.1, WP_022678240.1, WP_084390790.1, WP_062786210.1, WP_062787083.1, WP_062787086.1

Subsystem: Glutamate metabolism